Pathway: Valine, leucine and isoleucine biosynthesis - Psychrobacillus sp. AK 1817
KEGG pathway psyh00290
Organism: Psychrobacillus sp. AK 1817 (Prokaryotes > Bacteria > Bacilli > Psychrobacillus)
Projected from a reference pathway through KEGG orthologs, so not all of it need apply to this organism.
Class: Metabolism > Amino acid metabolism

Valine/isoleucine biosynthesis, pyruvate => valine / 2-oxobutanoate => isoleucine (module M00019, complete in this genome):
Step 1: Pyruvate => (S)-2-Acetolactate. (S)-2-Acetolactate + CO2 <=> 2 Pyruvate (R00226, EC 2.2.1.6). Catalysed by acetolactate synthase I/II/III large subunit: ilvB (D0S48_07070), D0S48_10615; acetolactate synthase I/III small subunit: D0S48_07065.
Step 2: (S)-2-Acetolactate <=> 3-Hydroxy-3-methyl-2-oxobutanoic acid (R05071, EC 1.1.1.86). Catalysed by ketol-acid reductoisomerase: D0S48_07060.
Step 3: 3-Hydroxy-3-methyl-2-oxobutanoic acid <=> (R)-2,3-Dihydroxy-3-methylbutanoate. (R)-2,3-Dihydroxy-3-methylbutanoate + NADP+ <=> 3-Hydroxy-3-methyl-2-oxobutanoic acid + NADPH + H+ (R04440, EC 1.1.1.86). Catalysed by ketol-acid reductoisomerase: D0S48_07060.
Alternative to steps 2-3: (S)-2-Acetolactate => (R)-2,3-Dihydroxy-3-methylbutanoate. (R)-2,3-Dihydroxy-3-methylbutanoate + NADP+ <=> (S)-2-Acetolactate + NADPH + H+ (R04439, EC 1.1.1.86). Catalysed by ketol-acid reductoisomerase: D0S48_07060.
Step 4: (R)-2,3-Dihydroxy-3-methylbutanoate => 3-Methyl-2-oxobutanoic acid. (R)-2,3-Dihydroxy-3-methylbutanoate <=> 3-Methyl-2-oxobutanoic acid + H2O (R04441, EC 4.2.1.9). Catalysed by dihydroxy-acid dehydratase: ilvD (D0S48_07075).
Step 5: 3-Methyl-2-oxobutanoic acid => L-Valine. L-Valine + 2-Oxoglutarate <=> 3-Methyl-2-oxobutanoic acid + L-Glutamate (R01214, EC 2.6.1.42). Catalysed by branched-chain amino acid aminotransferase: D0S48_07530.
Step 6: New starting compound: 2-Oxobutanoate => (S)-2-Aceto-2-hydroxybutanoate. Pyruvate + 2-Oxobutanoate <=> (S)-2-Aceto-2-hydroxybutanoate + CO2 (R08648, EC 2.2.1.6). Catalysed by acetolactate synthase I/II/III large subunit: ilvB, D0S48_10615; acetolactate synthase I/III small subunit: D0S48_07065.
Step 7: (S)-2-Aceto-2-hydroxybutanoate <=> (R)-3-Hydroxy-3-methyl-2-oxopentanoate (R05069, EC 1.1.1.86). Catalysed by ketol-acid reductoisomerase: D0S48_07060.
Step 8: (R)-3-Hydroxy-3-methyl-2-oxopentanoate <=> (R)-2,3-Dihydroxy-3-methylpentanoate. (R)-2,3-Dihydroxy-3-methylpentanoate + NADP+ <=> (R)-3-Hydroxy-3-methyl-2-oxopentanoate + NADPH + H+ (R05068, EC 1.1.1.86). Catalysed by ketol-acid reductoisomerase: D0S48_07060.
Step 9: (R)-2,3-Dihydroxy-3-methylpentanoate => (S)-3-Methyl-2-oxopentanoic acid. (R)-2,3-Dihydroxy-3-methylpentanoate <=> (S)-3-Methyl-2-oxopentanoic acid + H2O (R05070, EC 4.2.1.9). Catalysed by dihydroxy-acid dehydratase: ilvD.
Step 10: (S)-3-Methyl-2-oxopentanoic acid => L-Isoleucine. L-Isoleucine + 2-Oxoglutarate <=> (S)-3-Methyl-2-oxopentanoic acid + L-Glutamate (R02199, EC 2.6.1.42). Catalysed by branched-chain amino acid aminotransferase: D0S48_07530.

Leucine biosynthesis, 2-oxoisovalerate => 2-oxoisocaproate (module M00432, complete in this genome):
Step 1: 3-Methyl-2-oxobutanoic acid + Acetyl-CoA => alpha-Isopropylmalate. alpha-Isopropylmalate + CoA <=> Acetyl-CoA + 3-Methyl-2-oxobutanoic acid + H2O (R01213, EC 2.3.3.13). Catalysed by 2-isopropylmalate synthase: D0S48_07055.
Step 2: alpha-Isopropylmalate <=> (2R,3S)-3-Isopropylmalate. alpha-Isopropylmalate <=> 2-Isopropylmaleate + H2O (R03968, EC 4.2.1.33). Catalysed by 3-isopropylmalate/(R)-2-methylmalate dehydratase large subunit: leuC (D0S48_07045); 3-isopropylmalate/(R)-2-methylmalate dehydratase small subunit: leuD (D0S48_07040). Then: (2R,3S)-3-Isopropylmalate <=> 2-Isopropylmaleate + H2O (R04001, EC 4.2.1.33). Catalysed by 3-isopropylmalate/(R)-2-methylmalate dehydratase large subunit: leuC; 3-isopropylmalate/(R)-2-methylmalate dehydratase small subunit: leuD.
Step 3: (2R,3S)-3-Isopropylmalate => 4-Methyl-2-oxopentanoate. (2R,3S)-3-Isopropylmalate + NAD+ <=> (2S)-2-Isopropyl-3-oxosuccinate + NADH + H+ (R04426, EC 1.1.1.85). Catalysed by 3-isopropylmalate dehydrogenase: leuB (D0S48_07050). Then: 4-Methyl-2-oxopentanoate + CO2 <=> (2S)-2-Isopropyl-3-oxosuccinate (R01652). Non-enzymatic.

Isoleucine biosynthesis, pyruvate => 2-oxobutanoate (module M00535, partly present):
Step 1: Pyruvate => (R)-2-Methylmalate. Reaction R07399. No gene is listed for this step.
Step 2: (R)-2-Methylmalate => 2-Methylmaleate. (R)-2-Methylmalate <=> 2-Methylmaleate + H2O (R03896, EC 4.2.1.35). Catalysed by 3-isopropylmalate/(R)-2-methylmalate dehydratase large subunit: leuC; 3-isopropylmalate/(R)-2-methylmalate dehydratase small subunit: leuD.
Step 3: 2-Methylmaleate => D-erythro-3-Methylmalate. 2-Methylmaleate + H2O <=> D-erythro-3-Methylmalate (R03898, EC 4.2.1.35). Catalysed by 3-isopropylmalate/(R)-2-methylmalate dehydratase large subunit: leuC; 3-isopropylmalate/(R)-2-methylmalate dehydratase small subunit: leuD.
Step 4: D-erythro-3-Methylmalate => 2-Oxobutanoate. 2-Oxobutanoate + CO2 + NADH + H+ <=> D-erythro-3-Methylmalate + NAD+ (R00994, EC 1.1.1.85). Catalysed by 3-isopropylmalate dehydrogenase: leuB.

Further reactions:
L-Threonine => 2-Oxobutanoate. L-Threonine <=> 2-Oxobutanoate + Ammonia (R00996, EC 4.3.1.19). Catalysed by threonine dehydratase: D0S48_03385.
3-Methyl-2-oxobutanoic acid => L-Valine. L-Valine + H2O + NAD+ <=> 3-Methyl-2-oxobutanoic acid + Ammonia + NADH + H+ (R01434, EC 1.4.1.9). Catalysed by leucine dehydrogenase: D0S48_01240.
(S)-3-Methyl-2-oxopentanoic acid => L-Isoleucine. L-Isoleucine + NAD+ + H2O <=> (S)-3-Methyl-2-oxopentanoic acid + Ammonia + NADH + H+ (R02196, EC 1.4.1.9). Catalysed by leucine dehydrogenase: D0S48_01240.
L-Leucine <=> 4-Methyl-2-oxopentanoate. L-Leucine + H2O + NAD+ <=> 4-Methyl-2-oxopentanoate + Ammonia + NADH + H+ (R01088, EC 1.4.1.9). Catalysed by leucine dehydrogenase: D0S48_01240.
L-Leucine <=> 4-Methyl-2-oxopentanoate. L-Leucine + 2-Oxoglutarate <=> 4-Methyl-2-oxopentanoate + L-Glutamate (R01090, EC 2.6.1.42). Catalysed by branched-chain amino acid aminotransferase: D0S48_07530.

Modules complete in this genome:
Valine/isoleucine biosynthesis, pyruvate => valine / 2-oxobutanoate => isoleucine (M00019)
Isoleucine biosynthesis, threonine => 2-oxobutanoate => isoleucine (M00570)
Leucine biosynthesis, 2-oxoisovalerate => 2-oxoisocaproate (M00432)
